Organism: Dioscorea dumetorum
Source: MapMan bin assignment (PLAZA 5.0)

Genes assigned to this bin (27):
DDU019G0003 DDU027G0083 DDU038G0003 DDU102G0108 DDU102G0187 DDU102G0216 DDU102G0291 DDU225G0022 DDU228G0011 DDU252G0063 DDU314G0031 DDU314G0333 DDU391G0006 DDU407G0254 DDU521G0300 DDU556G0195 DDU579G0006 DDU613G0060 DDU613G0139 DDU613G0239 DDU613G0637 DDU613G0746 DDU643G0029 DDU687G0011 DDU748G0031
DDU756G0005 DDU801G0035

MapMan bin: RNA biosynthesis > transcriptional regulation > C2C2 transcription factor superfamily > GATA trancription factor families > transcription factor (A/B-GATA)
Identifier: 15.5.1.3.1
Parent bin: RNA biosynthesis > transcriptional regulation > C2C2 transcription factor superfamily > GATA trancription factor families
